Glutamine biosynthesis in Sinorhizobium meliloti 1021

Genome GCF_000006965.1 (Alphaproteobacteria); 6 of 6 orthologous groups present.

- GdhA, Glutamate dehydrogenase (COG0334; EC 1.4.1.2;EC 1.4.1.4): SM_RS25365 (WP_010967123.1, 448 aa)
- GlnA, Glutamine synthetase (COG0174; EC 6.3.1.2): SM_RS00485 (WP_003532529.1, 435 aa), SM_RS03590 (WP_003527057.1, 478 aa), SM_RS08410 (WP_003528053.1, 469 aa), SM_RS11345 (WP_010969775.1, 454 aa), SM_RS12830 (WP_010969984.1, 455 aa), SM_RS13185 (WP_010970050.1, 437 aa), SM_RS24070 (WP_003530581.1, 344 aa)
- GltB1, Glutamate synthase domain 1 (COG0067; EC 1.4.1.13): SM_RS00470 (WP_003536328.1, 301 aa), SM_RS14390 (WP_010970207.1, 1574 aa)
- GltB2, Glutamate synthase domain 2 (COG0069; EC 1.4.1.13): SM_RS00480 (WP_010968347.1, 442 aa), SM_RS14390 (WP_010970207.1, 1574 aa)
- GltB3, Glutamate synthase domain 3 (COG0070; EC 1.4.1.13): SM_RS00475 (WP_003536329.1, 228 aa), SM_RS14390 (WP_010970207.1, 1574 aa)
- GltD, NADPH-dependent glutamate synthase small chain (COG0493; EC 1.4.1.13): SM_RS12525 (WP_010969941.1, 453 aa), SM_RS14385 (WP_010970206.1, 485 aa)
